Hedgehog signaling pathway - Trachemys scripta elegans (red-eared slider)
KEGG pathway tst04340
Organism: Trachemys scripta elegans (red-eared slider) (Eukaryotes > Animals > Reptiles > Testudines)
The steps and any description are KEGG's general ones. This genome's genes are matched to them by orthology.
Class: Environmental Information Processing > Signal transduction

The Hedgehog (Hh) signaling pathway has numerous roles in the control of cell proliferation, tissue patterning, stem cell maintenance and development. The primary cilium is an important center for transduction of the Hedgehog signal in vertebrates. In Hh's absence, the Ptch receptor localizes to the cilium, where it inhibits Smo activation. Gli proteins are phosphorylated by PKA, CKI and GSK3B and partially degraded into truncated Gli repressor form (GliR) that suppresses Hh target gene transcription in the nucleus. In Hh's presence, Ptch disappears from the cilium, and activated Smo contributes to the translocation of the protein complex Gli, Sufu, Kif7 to ciliary tip, where Gli dissociates from the negative regulator Sufu. The production of Gli activator form (GliA) occurs and the increased nuclear accumulation of GliA results in activation transcription of Hh target genes.

## Interactions and regulation (reference wiring, genes placed by orthology)
PTCH1 inhibits SMO.
GPR161 activates 3',5'-Cyclic AMP.
3',5'-Cyclic AMP activates PRKACB group (PRKACB, 117888473 [PKA], 117888475 [PKA], 117888815 [PKA], 117889034 [PKA]).
PRKACB group binds CSNK1A1 group (CSNK1A1, CSNK1G2, CSNK1G3, CSNK1D, CSNK1E, 117883894 [CSNK1G]) and GSK3B.
PRKACB group activates GLI2/GLI3 by phosphorylation.
GLI2/GLI3 binds SUFU and KIF7.
SHH binds DISP1.
HHATL inhibits HHAT.
IQCE binds the complex of EFCAB7 + EVC/EVC2.
The complex of ARRB1 + KIF3A activates GLI2/GLI3.
KIF3A binds ARRB1.
ARRB1 binds GPR161.
HHIP inhibits SHH.
SHH activates PTCH1 and GAS1 group (GAS1, LRP2, BOC, CDON, 117883815 [GAS1]).
PTCH1 binds GAS1 group.
MGRN1 inhibits SMO.
MOSMO inhibits SMO.
EVC/EVC2 binds SMO.
SMO inhibits PRKACB group.
SMO binds ARRB1.
GRK2/GRK3 binds CSNK1A1 group.
GRK2/GRK3 activates SMO.
CSNK1A1 group activates SMO by phosphorylation.
GLI2/GLI3 represses expression of GLI2/GLI3, PTCH1, HHIP, CCND1/CCND2 and BCL2.
CUL1 binds BTRC/FBXW11.
The complex of CUL1 + BTRC/FBXW11 ubiquitinates GLI2/GLI3.
SMURF1/SMURF2 ubiquitinates PTCH1.
The complex of CUL3 + SPOP/SPOPL ubiquitinates SUFU.
CUL3 binds SPOP/SPOPL.
The complex of SPOP/SPOPL + CUL3 ubiquitinates GLI2/GLI3.
GLI2/GLI3 induces expression of GLI2/GLI3, PTCH1, HHIP, CCND1/CCND2 and BCL2.

## Genes
CDON (117868506): cell adhesion molecule-related/down-regulated by oncogenes isoform X1 [K20033]
CSNK1G2 (117868847): casein kinase I isoform X1 [K08958; EC 2.7.11.1]
SPOP (117869173): speckle-type POZ protein [K10523]
ARRB1 (117871390): beta-arrestin-1 isoform X1 [K04439]
HHATL (117871947): protein-cysteine N-palmitoyltransferase HHAT-like protein isoform X1 [K24679]
SHH (117872034): sonic hedgehog protein [K11988]
GLI3 (117872608): transcriptional activator GLI3 isoform X1 [K06230]
CUL1 (117872629): cullin-1 [K03347]
BCL2 (117873081): apoptosis regulator Bcl-2 isoform X1 [K02161]
SMO (117873915): smoothened homolog [K06226]
HHAT (117874413): protein-cysteine N-palmitoyltransferase HHAT isoform X1 [K24678; EC 2.3.1.-]
DISP1 (117874486): protein dispatched homolog 1 [K24680]
GRK2 (117876033): beta-adrenergic receptor kinase 1 [K00910; EC 2.7.11.15]
CCND1 (117877043): G1/S-specific cyclin-D1 [K04503]
SCUBE2 (117877200): signal peptide, CUB and EGF-like domain-containing protein 2 isoform X1 [K24706]
EVC2 (117878014): limbin isoform X1 [K19608]
EVC (117878015): ellis-van Creveld syndrome protein isoform X1 [K19605]
HHIP (117878500): hedgehog-interacting protein isoform X1 [K06231]
CSNK1G3 (117878714): casein kinase I isoform X1 [K08958; EC 2.7.11.1]
PTCH1 (117878979): protein patched homolog 1 isoform X1 [K06225]
GAS1 (117879181): growth arrest-specific protein 1 [K06232]
SUFU (117879823): suppressor of fused homolog isoform X1 [K06229]
CSNK1E (117880440): casein kinase I [K08960; EC 2.7.11.1]
BTRC (117881050): F-box/WD repeat-containing protein 1A isoform X1 [K03362]
EFCAB7 (117881220): EF-hand calcium-binding domain-containing protein 7 isoform X1 [K23852]
KIF3A (117881282): kinesin-like protein KIF3A isoform X1 [K10394]
FBXW11 (117881595): F-box/WD repeat-containing protein 11 isoform X1 [K03362]
PRKACB (117881601): cAMP-dependent protein kinase catalytic subunit beta isoform X1 [K04345; EC 2.7.11.11]
CSNK1A1 (117881633): casein kinase I isoform X1 [K08957; EC 2.7.11.1]
CUL3 (117882642): cullin-3 [K03869]
SMURF1 (117883541): E3 ubiquitin-protein ligase SMURF1 isoform X1 [K04678; EC 2.3.2.26]
117883815: growth arrest-specific 1 [K06232]
117883894: casein kinase I-like [K08958; EC 2.7.11.1]
IQCE (117883959): IQ domain-containing protein E isoform X1 [K24677]
MOSMO (117884104): modulator of smoothened protein isoform X1 [K23663]
KIF7 (117884157): kinesin-like protein KIF7 isoform X1 [K18806]
MGRN1 (117884445): E3 ubiquitin-protein ligase MGRN1 [K10604; EC 2.3.2.27]
CCND2 (117884539): G1/S-specific cyclin-D2 [K10151]
SPOPL (117884717): speckle-type POZ protein-like [K10523]
LRP2 (117884845): low-density lipoprotein receptor-related protein 2 isoform X1 [K06233]
GLI2 (117885079): zinc finger protein GLI2 isoform X1 [K16798]
GSK3B (117886617): glycogen synthase kinase-3 beta isoform X1 [K03083; EC 2.7.11.26]
BOC (117887113): LOW QUALITY PROTEIN: brother of CDO [K20020]
CSNK1D (117887125): casein kinase I isoform X1 [K08959; EC 2.7.11.1]
GPR161 (117887299): G-protein coupled receptor 161 [K08439]
SMURF2 (117887821): E3 ubiquitin-protein ligase SMURF2 isoform X1 [K04678; EC 2.3.2.26]
GRK3 (117888032): beta-adrenergic receptor kinase 2 isoform X1 [K00910; EC 2.7.11.15]
117888473: cAMP-dependent protein kinase catalytic subunit alpha-like isoform X1 [K04345; EC 2.7.11.11]
117888475: cAMP-dependent protein kinase catalytic subunit alpha-like [K04345; EC 2.7.11.11]
117888815: cAMP-dependent protein kinase catalytic subunit alpha [K04345; EC 2.7.11.11]
117889034: cAMP-dependent protein kinase catalytic subunit alpha-like [K04345; EC 2.7.11.11]

## Compounds on the reference map, across all species
3',5'-Cyclic AMP

## Related pathways
Ubiquitin mediated proteolysis
